A KEGG organism pathway
Organism: Desulfolutivibrio sulfoxidireducens (Prokaryotes > Bacteria > Thermodesulfobacteriota > Desulfolutivibrio)
The steps and any description are KEGG's general ones. This genome's genes are matched to them by orthology.

Reactions:
- D-Glucose 1-phosphate => dTDP-glucose. dTTP + D-Glucose 1-phosphate <=> Diphosphate + dTDP-glucose (R02328, EC 2.7.7.24). Catalysed by glucose-1-phosphate thymidylyltransferase: rfbA (GD604_15405).
- dTDP-glucose => dTDP-4-oxo-6-deoxy-D-glucose. dTDP-glucose <=> dTDP-4-oxo-6-deoxy-D-glucose + H2O (R06513, EC 4.2.1.46). Catalysed by dTDP-glucose 4,6-dehydratase: rfbB (GD604_06510).

Compounds on the reference map, across all species:
D-Glucose 1-phosphate; dTDP-glucose; dTDP-4-amino-4,6-dideoxy-D-glucose; Acarbose; dTDP-4-oxo-6-deoxy-D-glucose; Validamycin A; 2-epi-5-epi-Valiolone; 2-epi-5-epi-Valiolone 7-phosphate; 5-epi-Valiolone 7-phosphate; 5-epi-Valiolone; 2-Keto-5-epi-valiolone; Valienone; Valienone 7-phosphate; Salbostatin; Cetoniacytone A; Validoxylamine A; alpha-D-Sedoheptulopyranose 7-phosphate; Acarbose 7IV-phosphate; 5-epi-Valiolol 7-phosphate; 1-epi-Valienol 7-phosphate; 1,7-Diphospho-1-epi-valienol; NDP-1-epi-valienol 7-phosphate; dTDP-acarviose-7-phosphate; 1-epi-Valienol 1-phosphate; NDP-1-epi-valienol; Salbostatin 6'-phosphate; Validamine 7-phosphate; Validone 7-phosphate; Validoxylamine A 7'-phosphate; 2-Amino-5-epi-valiolone; 2-Aminovalienone; Cetoniacytone B; Validamycin B; Valienol 1-phosphate; GDP-valienol; Valienol 7-phosphate

This pathway is Acarbose and validamycin biosynthesis - Desulfolutivibrio sulfoxidireducens.
KEGG pathway dsx00525
Class: Metabolism > Biosynthesis of other secondary metabolites

Related pathways:
- Pentose phosphate pathway; Amino sugar and nucleotide sugar metabolism
